MapMan bin: Redox homeostasis > ascorbate-based redox regulation > cytosolic ascorbate peroxidase (APX)
Species: Physcomitrium patens
Database: MapMan bin assignment (MapMan store resource 542)
Identifier: 10.5.1
Parent bin: Redox homeostasis > ascorbate-based redox regulation

Genes assigned to this bin (2):
- pp3c20_2050v3.1
- pp3c20_2100v3.1
